# Valine, leucine and isoleucine biosynthesis - Paraclostridium sordellii
KEGG pathway psor00290
Organism: Paraclostridium sordellii (Prokaryotes > Bacteria > Clostridia > Paraclostridium)
Genes are placed on KEGG's reference pathway by orthology. The organism may not use every step.
Only part of this genome's gene assignments is listed here.
Class: Metabolism > Amino acid metabolism

[Isoleucine biosynthesis, threonine => 2-oxobutanoate => isoleucine (module M00570, partly present)]
Step 1: L-Threonine => 2-Oxobutanoate. L-Threonine <=> 2-Oxobutanoate + Ammonia (R00996, EC 4.3.1.19). Catalysed by threonine dehydratase: RSJ16_03210.
Step 2: 2-Oxobutanoate => (S)-2-Aceto-2-hydroxybutanoate. Reaction R08648.
Step 3: (S)-2-Aceto-2-hydroxybutanoate <=> (R)-3-Hydroxy-3-methyl-2-oxopentanoate. Reaction R05069.
Step 4: (R)-3-Hydroxy-3-methyl-2-oxopentanoate <=> (R)-2,3-Dihydroxy-3-methylpentanoate. Reaction R05068.
Step 5: (R)-2,3-Dihydroxy-3-methylpentanoate => (S)-3-Methyl-2-oxopentanoic acid. (R)-2,3-Dihydroxy-3-methylpentanoate <=> (S)-3-Methyl-2-oxopentanoic acid + H2O (R05070, EC 4.2.1.9). Catalysed by dihydroxy-acid dehydratase: RSJ16_11640.
Step 6: (S)-3-Methyl-2-oxopentanoic acid => L-Isoleucine. L-Isoleucine + 2-Oxoglutarate <=> (S)-3-Methyl-2-oxopentanoic acid + L-Glutamate (R02199, EC 2.6.1.42). Catalysed by branched-chain amino acid aminotransferase: RSJ16_13840.

[Further reactions]
* (R)-2,3-Dihydroxy-3-methylbutanoate => 3-Methyl-2-oxobutanoic acid. (R)-2,3-Dihydroxy-3-methylbutanoate <=> 3-Methyl-2-oxobutanoic acid + H2O (R04441, EC 4.2.1.9). Catalysed by dihydroxy-acid dehydratase: RSJ16_11640.
* 3-Methyl-2-oxobutanoic acid => L-Valine. L-Valine + 2-Oxoglutarate <=> 3-Methyl-2-oxobutanoic acid + L-Glutamate (R01214, EC 2.6.1.42). Catalysed by branched-chain amino acid aminotransferase: RSJ16_13840.
* L-Leucine <=> 4-Methyl-2-oxopentanoate. L-Leucine + 2-Oxoglutarate <=> 4-Methyl-2-oxopentanoate + L-Glutamate (R01090, EC 2.6.1.42). Catalysed by branched-chain amino acid aminotransferase: RSJ16_13840.
